CMP phosphorylation

Organism: Ricinus communis
Source: CastorbeanCyc enzyme list, placed on PMN pathways by enzyme name (computationally predicted pathway/genome database)

Reaction steps:
1. ATP + CMP <=> ADP + CDP (EC 2.7.4.14, 2.7.4.25; RXN-11832)
   enzyme: CMP kinase, encoded by 30074.T000015, 30147.T000470, 29709.T000049
2. ATP + CDP => ADP + CTP (EC 2.7.4.6; CDPKIN-RXN)
   no enzyme is linked to this step in the database

Genes (3): 30074.T000015, 30147.T000470, 29709.T000049

Identifier: PWY-7205
Pathway class: Pyrimidine Nucleotide Salvage
Part of: superpathway of pyrimidine ribonucleosides salvage
Linked pathways: CMP -> pyrimidine ribonucleosides salvage I
Evidence in the reference record: experimental
